S-adenosyl-L-methionine biosynthesis in Nocardiopsis aegyptia

Class: Amino-acid biosynthesis. Proteins placed by automatic annotation (unreviewed entries).

Sub-pathway: S-adenosyl-L-methionine from L-methionine
Step 1 of 1: methionine adenosyltransferase (EC 2.5.1.6). Genes: metK (HNR10_005147, A0A7Z0ET26)
  L-methionine + ATP + H2O = S-adenosyl-L-methionine + phosphate + diphosphate [RHEA:21080]
